MapMan bin: Protein modification > phosphorylation > protein aspartate phosphatase superfamily > FCP phosphatase families > subcluster G phosphatase
Species: Cucumis sativus L.
Database: MapMan bin assignment (PLAZA 5.0)
Identifier: 18.4.26.1.4
Parent bin: Protein modification > phosphorylation > protein aspartate phosphatase superfamily > FCP phosphatase families

Genes assigned to this bin (1):
- CsaV3_7G018300
